One subsystem of EMBL GEMs Paracoccus zeaxanthinifaciens ATCC 21588, a genome-scale metabolic model of Paracoccus zeaxanthinifaciens ATCC 21588: 3 reactions and 2 genes.
The model file names no subsystems; reactions are grouped by the subsystem or pathway that their identifiers have in BiGG, VMH, KEGG or MetaCyc, so a group may be only a fragment of its pathway.

reaction | equation | compartment | EC | gene rule | PMID
2 Methylprop 2 enoyl CoA  2 Methylbut 2 enoyl CoA | H2O + Trans-2-Methylbut-2-enoyl-CoA <-> (S)-3-Hydroxy-2-methylbutyryl-CoA | cytosol | 4.2.1.17 | WP_022707914.1 | -
3 hydroxyacyl CoA dehydrogenase  2 Methylacetoacetyl CoA | Nicotinamide adenine dinucleotide + (S)-3-Hydroxy-2-methylbutyryl-CoA <-> H+ + Nicotinamide adenine dinucleotide - reduced + 2-Methyl-3-acetoacetyl-CoA | cytosol | 1.1.1.35 | - | -
2-Methylacetyl-CoA thiolase | Coenzyme A + 2-Methyl-3-acetoacetyl-CoA -> Acetyl-CoA + Propanoyl-CoA | cytosol | 2.3.1.9 | WP_022705837.1 | -

Subsystem: Valine, leucine and isoleucine degradation